Organism: Mus musculus
Source: Rat Genome Database disease ontology annotations
Evidence codes: ISO sequence orthology

Genes annotated directly (1):
- Syne2 (spectrin repeat containing, nuclear envelope 2): ISO from OMIM; ISO from ClinVar PMID:16199547

Disease: autosomal dominant Emery-Dreifuss muscular dystrophy 5
An Emery-Dreifuss muscular dystrophy that has material basis in an autosomal dominant mutation of the SYNE2 gene on chromosome 14q23.2.
Identifier: DOID:0070250
Synonyms: EDMD5; Emery-Dreifuss muscular dystrophy 5; SYNE2-related condition
Parent terms: is a autosomal dominant disease; is a Emery-Dreifuss muscular dystrophy
